# Polyketide sugar unit biosynthesis - Poseidonibacter parvus
KEGG pathway alp00523
Organism: Poseidonibacter parvus (Prokaryotes > Bacteria > Campylobacterota > Poseidonibacter)
Projected from a reference pathway through KEGG orthologs, so not all of it need apply to this organism.
Class: Metabolism > Metabolism of terpenoids and polyketides

dTDP-L-Rha biosynthesis, Glc-1P => dTDP-L-Rha (module M00793, complete in this genome)
Step 1: D-Glucose 1-phosphate => dTDP-glucose. dTTP + D-Glucose 1-phosphate <=> Diphosphate + dTDP-glucose (R02328, EC 2.7.7.24). Catalysed by glucose-1-phosphate thymidylyltransferase: LPB137_09885, LPB137_11860, LPB137_10355.
Step 2: dTDP-glucose => dTDP-4-oxo-6-deoxy-D-glucose. dTDP-glucose <=> dTDP-4-oxo-6-deoxy-D-glucose + H2O (R06513, EC 4.2.1.46). Catalysed by dTDP-glucose 4,6-dehydratase: LPB137_09880, LPB137_11840, LPB137_10370.
Step 3: dTDP-4-oxo-6-deoxy-D-glucose <=> dTDP-4-dehydro-beta-L-rhamnose (R06514, EC 5.1.3.13). Catalysed by dTDP-4-dehydrorhamnose 3,5-epimerase: LPB137_11855, LPB137_10360.
Step 4: dTDP-4-dehydro-beta-L-rhamnose => dTDP-L-rhamnose. dTDP-L-rhamnose + NADP+ <=> dTDP-4-dehydro-beta-L-rhamnose + NADPH + H+ (R02777, EC 1.1.1.133). Catalysed by dTDP-4-dehydrorhamnose reductase: LPB137_11850, LPB137_10365.

Compounds on the reference map, across all species
D-Glucose 1-phosphate; dTDP-4-dehydro-beta-L-rhamnose; dTDP-glucose; dTDP-6-deoxy-beta-L-talose; dTDP-L-rhamnose; dTDP-4-amino-4,6-dideoxy-D-glucose; dTDP-D-glucuronate; dTDP-3,4-dioxo-2,6-dideoxy-D-glucose; dTDP-D-fucose; dTDP-4-dimethylamino-4,6-dideoxy-5-C-methyl-D-allose; dTDP-4-oxo-5-C-methyl-L-rhamnose; dTDP-4-amino-4,6-dideoxy-5-C-methyl-D-allose; dTDP-4-oxo-6-deoxy-D-glucose; dTDP-3-oxo-6-deoxy-D-glucose; dTDP-3-oxo-4,6-dideoxy-D-glucose; dTDP-3-amino-3,4,6-trideoxy-D-glucose; dTDP-D-desosamine; dTDP-6-deoxy-D-allose; dTDP-3-methyl-4-oxo-2,6-dideoxy-L-allose; dTDP-L-mycarose; Maltol; dTDP-L-megosamine; dTDP-L-olivose; dTDP-L-oleandrose; dTDP-4-oxo-2,6-dideoxy-D-glucose; dTDP-3-amino-3,6-dideoxy-D-glucose; dTDP-4-oxo-6-deoxy-D-allose; dTDP-4-oxo-2,6-dideoxy-L-mannose; dTDP-4-oxo-2,6-dideoxy-D-allose; dTDP-D-mycaminose; dTDP-3-amino-2,3,6-trideoxy-4-keto-D-glucose; dTDP-5-dimethyl-L-lyxose; dTDP-3-oxo-2,6-dideoxy-D-glucose; dTDP-2,6-dideoxy-D-kanosamine; dTDP-D-angolosamine; dTDP-4-oxo-2,3,6-trideoxy-D-glucose; dTDP-4-amino-2,3,4,6-tetradeoxy-D-glucose; dTDP-D-forosamine; dTDP-3-methyl-4-oxo-2,6-dideoxy-D-glucose; dTDP-3-amino-3,6-dideoxy-alpha-D-galactopyranose; dTDP-3-dimethylamino-3,6-dideoxy-alpha-D-galactopyranose; dTDP-3-dehydro-6-deoxy-alpha-D-galactopyranose; dTDP-3-acetamido-3,6-dideoxy-alpha-D-galactopyranose; dTDP-alpha-D-fucofuranose; dTDP-3-O-methyl-4-oxo-2,6-dideoxy-L-mannose; dTDP-3-N,N-dimethylamino-2,3,6-trideoxy-4-keto-D-glucose; dTDP-3-N,N-dimethylamino-4-oxo-2,3,6-trideoxy-L-allose; dTDP-4-hydroxyamino-4,6-dideoxy-alpha-D-glucose; dTDP-4-deoxy-4-thio-alpha-D-digitoxose; dTDP-3-O-methyl-beta-L-rhamnose; dTDP-4-oxo-alpha-D-xylose; dTDP-4-oxo-2-deoxy-alpha-D-pentos-2-ene; dTDP-4-oxo-2-deoxy-beta-L-xylose; dTDP-4-amino-2,4-dideoxy-beta-L-xylose; dTDP-4-methylamino-2,4-dideoxy-beta-L-xylose; dTDP-4-ethylamino-3-O-methyl-2,4-dideoxy-L-threo-pentopyranose; dTDP-3-methyl-4-oxo-alpha-D-ribopyranose; dTDP-madurosamine

Modules complete in this genome
- dTDP-L-Rha biosynthesis, Glc-1P => dTDP-L-Rha (M00793)

Related pathways
- Novobiocin biosynthesis; Amino sugar and nucleotide sugar metabolism; Streptomycin biosynthesis
